Organism: Durio zibethinus
Source: MapMan bin assignment (PLAZA 5.0)

Genes assigned to this bin (2):
- Duzib106G1949
- Duzib114G0343

MapMan bin: Redox homeostasis > enzymatic reactive oxygen scavenging > superoxide dismutase activities > manganese superoxide dismutase (MSD)
Identifier: 10.2.1.2
Parent bin: Redox homeostasis > enzymatic reactive oxygen scavenging > superoxide dismutase activities
